# Glutathione metabolism - Halanaeroarchaeum sp. HSR-CO
KEGG pathway hahs00480
Organism: Halanaeroarchaeum sp. HSR-CO (Prokaryotes > Archaea > Methanobacteriota > Halanaeroarchaeum)
Derived from the reference map by orthology, which does not show that the pathway is active here.
Class: Metabolism > Metabolism of other amino acids

Reactions:
L-Glutamate => gamma-L-Glutamyl-L-cysteine. ATP + L-Glutamate + L-Cysteine <=> ADP + Orthophosphate + gamma-L-Glutamyl-L-cysteine (R00894, EC 6.3.2.2). Catalysed by glutamate---cysteine ligase / carboxylate-amine ligase: HSRCO_2077.
Glutathione => Cys-Gly + L-Glutamate. Glutathione + H2O <=> Cys-Gly + L-Glutamate (R00494, EC 3.4.19.13). Catalysed by gamma-glutamyltranspeptidase / glutathione hydrolase: ggt (HSRCO_0023).
Glutathione + L-Amino acid => (5-L-Glutamyl)-L-amino acid + Cys-Gly. Glutathione + L-Amino acid <=> Cys-Gly + (5-L-Glutamyl)-L-amino acid (R01262, EC 2.3.2.2). Catalysed by gamma-glutamyltranspeptidase / glutathione hydrolase: ggt.
R-S-Glutathione => R-S-Cysteinylglycine + L-Glutamate. R-S-Glutathione + H2O <=> R-S-Cysteinylglycine + L-Glutamate (R03916, EC 2.3.2.2). Catalysed by gamma-glutamyltranspeptidase / glutathione hydrolase: ggt.
NADP+ => NADPH. Isocitrate + NADP+ <=> 2-Oxoglutarate + CO2 + NADPH + H+ (R00267, EC 1.1.1.42). Catalysed by isocitrate dehydrogenase: icd (HSRCO_2546).
NADP+ => NADPH. 6-Phospho-D-gluconate + NADP+ <=> D-Ribulose 5-phosphate + CO2 + NADPH + H+ (R01528, EC 1.1.1.44). Catalysed by 6-phosphogluconate dehydrogenase: gnd (HSRCO_0445).
Bis-gamma-glutamylcystine => gamma-L-Glutamyl-L-cysteine. 2 gamma-L-Glutamyl-L-cysteine + NADP+ <=> Bis-gamma-glutamylcystine + NADPH + H+ (R02742, EC 1.8.1.13). Catalysed by bis-gamma-glutamylcystine reductase: lpd (HSRCO_0379).

Compounds on the reference map, across all species:
NADPH; NADP+; Acetyl-CoA; L-Glutamate; Glycine; Glutathione; Ascorbate; L-Ornithine; L-Cysteine; Glutathione disulfide; Putrescine; L-Amino acid; Spermidine; gamma-L-Glutamyl-L-cysteine; Spermine; RX; Cys-Gly; Cadaverine; 5-Oxoproline; Trypanothione; R-S-Glutathione; Trypanothione disulfide; Bis-gamma-glutamylcystine; (5-L-Glutamyl)-L-amino acid; Dehydroascorbate; S-Substituted L-cysteine; S-Substituted N-acetyl-L-cysteine; R-S-Cysteinylglycine; Glutathionylspermidine; Glutathionylspermine; Bis(glutathionyl)spermine; Bis(glutathionyl)spermine disulfide; Aminopropylcadaverine; Glutathionylaminopropylcadaverine; Homotrypanothione; Homotrypanothione disulfide; Tryparedoxin; Tryparedoxin disulfide

Related pathways:
Arginine biosynthesis; Alanine, aspartate and glutamate metabolism; Cysteine and methionine metabolism; Taurine and hypotaurine metabolism; Cyanoamino acid metabolism
